EMBL GEMs Uliginosibacterium gangwonense DSM 18521: Central Metabolism
Organism: Uliginosibacterium gangwonense DSM 18521
3 reactions and 3 genes.
The model file names no subsystems; reactions are grouped by the subsystem or pathway that their identifiers have in BiGG, VMH, KEGG or MetaCyc, so a group may be only a fragment of its pathway.

- Butanoyl-CoA <=> Isobutyryl-CoA in the cytosol. Isobutyryl-CoA mutase (EC 5.4.99.13), no gene assigned.
- Myo-Inositol + Nicotinamide adenine dinucleotide => H+ + Nicotinamide adenine dinucleotide - reduced + 2-Inosose in the cytosol. Inositol 2-dehydrogenase (EC 1.1.1.18), encoded by WP_018609682.1 or WP_018610428.1.
- ATP + Phosphate + Pyruvate => AMP + H+ + Phosphoenolpyruvate + Diphosphate in the cytosol. Pyruvate,phosphate dikinase. (EC 2.7.9.1), encoded by WP_018605973.1.